Formaldehyde degradation in Pollutimonas nitritireducens

Class: One-carbon metabolism. Proteins placed by automatic annotation (unreviewed entries).

Sub-pathway: formate from formaldehyde (glutathione route)
Step 1 of 3: S-(hydroxymethyl)glutathione synthase (EC 4.4.1.22). Genes: gfa (CR155_10730, A0A2N4UFV6)
  S-(hydroxymethyl)glutathione = glutathione + formaldehyde [RHEA:22488]
